One subsystem of AGORA2 Paenibacillus lactis 154, a genome-scale metabolic model of Paenibacillus lactis 154, version 2.01: 8 reactions and 7 genes.
Reactions are grouped by the subsystem they have in other AGORA2 strains.

reaction | equation | compartment | EC | gene rule | PMID
acetyl-CoA C-acyltransferase (butanoyl-CoA) (r) | Acetyl-CoA + Butanoyl-CoA ⇌ 3-Oxohexanoyl-CoA + CoA | cytoplasm | 2.3.1.16 | g.27495.CDS.5826 or g.27495.CDS.5826 | -
acetyl-CoA C-acyltransferase (hexanoyl-CoA) (r) | Acetyl-CoA + Hexanoyl-CoA (n-C6:0CoA) ⇌ 3-Oxooctanoyl-CoA + CoA | cytoplasm | 2.3.1.16 | g.27495.CDS.5826 | -
acetyl-CoA C-acyltransferase (octanoyl-CoA) (r) | Acetyl-CoA + Octanoyl-CoA (n-C8:0CoA) ⇌ 3-Oxodecanoyl-CoA + CoA | cytoplasm | 2.3.1.16 | g.27495.CDS.5826 | -
acetyl-CoA C-acyltransferase (decanoyl-CoA) (r) | Acetyl-CoA + Decanoyl-CoA (n-C10:0CoA) ⇌ 3-Oxododecanoyl-CoA + CoA | cytoplasm | 2.3.1.16 | g.27495.CDS.5826 | -
acetyl-CoA C-acyltransferase (dodecanoyl-CoA) (r) | Acetyl-CoA + Dodecanoyl-CoA (n-C12:0CoA) ⇌ 3-Oxotetradecanoyl-CoA + CoA | cytoplasm | 2.3.1.16 | g.27495.CDS.5826 | -
acetyl-CoA C-acyltransferase (tetradecanoyl-CoA) (r) | Acetyl-CoA + Tetradecanoyl-CoA (n-C14:0CoA) ⇌ 3-oxopalmitoyl-CoA(4-) + CoA | cytoplasm | 2.3.1.16 | g.27495.CDS.5826 | -
Acetyl Coenzyme A Acp Transacylase | acyl carrier protein + Acetyl-CoA ⇌ Acetyl-ACP + CoA | cytoplasm | 2.3.1.38 | (g.27495.CDS.5745 or g.27495.CDS.3455 or g.27495.CDS.5675) and (g.27495.CDS.5236 or g.27495.CDS.3087) | -
Malonyl Coenzyme A-Acp Transacylase | acyl carrier protein + Malonyl-CoA ⇌ CoA + Malonyl-[acyl-carrier protein] | cytoplasm | 2.3.1.85 | g.27495.CDS.5056 | -

Genes: g.27495.CDS.5826, g.27495.CDS.5745, g.27495.CDS.3455, g.27495.CDS.5675, g.27495.CDS.5236, g.27495.CDS.3087, g.27495.CDS.5056

Subsystem: Fatty acid oxidation